Organism: Moorena producens 3L. Proteins placed by automatic annotation (unreviewed entries).

Sub-pathway: thiamine phosphate from 4-amino-2-methyl-5-diphosphomethylpyrimidine and 4-methyl-5-(2-phosphoethyl)-thiazole
Step 1 of 1: thiamine phosphate synthase (EC 2.5.1.3). Genes: thiE (LYNGBM3L_52270, F4XQJ3)
  2-(2-carboxy-4-methylthiazol-5-yl)ethyl phosphate + 4-amino-2-methyl-5-(diphosphooxymethyl)pyrimidine + 2 H(+) = thiamine phosphate + CO2 + diphosphate [RHEA:47848]
  2-[(2R,5Z)-2-carboxy-4-methylthiazol-5(2H)-ylidene]ethyl phosphate + 4-amino-2-methyl-5-(diphosphooxymethyl)pyrimidine + 2 H(+) = thiamine phosphate + CO2 + diphosphate [RHEA:47844]
  4-methyl-5-(2-phosphooxyethyl)-thiazole + 4-amino-2-methyl-5-(diphosphooxymethyl)pyrimidine + H(+) = thiamine phosphate + diphosphate [RHEA:22328]

Sub-pathway: thiamine diphosphate from thiamine phosphate
Step 1 of 1: thiamine-phosphate kinase (EC 2.7.4.16). Genes: thiL (LYNGBM3L_59910, F4Y071)
  thiamine phosphate + ATP = thiamine diphosphate + ADP [RHEA:15913]

Not placed at a step:
Member: phosphomethylpyrimidine synthase (EC 4.1.99.17). Genes: thiC (LYNGBM3L_37130, F4XPV5)
  5-amino-1-(5-phospho-beta-D-ribosyl)imidazole + S-adenosyl-L-methionine = 4-amino-2-methyl-5-(phosphooxymethyl)pyrimidine + CO + 5'-deoxyadenosine + formate + L-methionine + 3 H(+) [RHEA:24840]
Member: thiazole synthase (EC 2.8.1.10); glycine oxidase (EC 1.4.3.19). Genes: thiG (LYNGBM3L_04730, F4XJ15)
  [ThiS sulfur-carrier protein]-C-terminal-Gly-aminoethanethioate + 2-iminoacetate + 1-deoxy-D-xylulose 5-phosphate = [ThiS sulfur-carrier protein]-C-terminal Gly-Gly + 2-[(2R,5Z)-2-carboxy-4-methylthiazol-5(2H)-ylidene]ethyl phosphate + 2 H2O + H(+) [RHEA:26297]
  glycine + O2 + H2O = glyoxylate + H2O2 + NH4(+) [RHEA:11532]

Pathway: thiamine diphosphate biosynthesis (cofactor biosynthesis) in Moorena producens 3L.
